# Biosynthesis of various plant secondary metabolites - Egibacter rhizosphaerae
KEGG pathway erz00999
Organism: Egibacter rhizosphaerae (Prokaryotes > Bacteria > Actinomycetota > Egibacter)
Derived from the reference map by orthology, which does not show that the pathway is active here.
Class: Metabolism > Biosynthesis of other secondary metabolites

Reactions:
- L-Methionine => S-Adenosyl-L-methionine. Orthophosphate + Diphosphate + S-Adenosyl-L-methionine <=> ATP + L-Methionine + H2O (R00177, EC 2.5.1.6). Catalysed by S-adenosylmethionine synthetase: ER308_19540, ER308_18530.
- cis-beta-D-Glucosyl-2-hydroxycinnamate => cis-2-Hydroxycinnamate. cis-beta-D-Glucosyl-2-hydroxycinnamate + H2O <=> cis-2-Hydroxycinnamate + D-Glucose (R04998, EC 3.2.1.21). Catalysed by beta-glucosidase: ER308_00025.
